Glycolysis/gluconeogenesis in Methanomassiliicoccus luminyensis B10
Subsystem of AGORA2 Methanomassiliicoccus luminyensis B10, a genome-scale metabolic model of Methanomassiliicoccus luminyensis B10, version 2.01. It holds 21 reactions and 23 genes.
Reactions are grouped by the subsystem they have in other AGORA2 strains.

reaction | equation | compartment | EC | gene rule | PMID
Aldehyde Dehydrogenase (Acetaldehyde, NAD) | Acetaldehyde + Water + Nicotinamide adenine dinucleotide => Acetate + 2 proton + Nicotinamide adenine dinucleotide - reduced | cytoplasm | 1.2.1.3, 1.2.1.5 | g.223963.CDS.2314 | -
Acetyl Coenzyme A Synthetase | Acetate + ATP + Coenzyme A => Acetyl-CoA + AMP + Diphosphate | cytoplasm | 6.2.1.1 | g.223963.CDS.2093 or g.223963.CDS.19 | -
Enolase | D-Glycerate 2-phosphate <=> Water + Phosphoenolpyruvate | cytoplasm | 4.2.1.11 | g.223963.CDS.1561 | -
fructose-1-phosphate kinase | ATP + D-Fructose 1-phosphate => ADP + D-Fructose 1,6-bisphosphate + proton | cytoplasm | 2.7.1.56 | unknown gene and g.223963.CDS.114 | -
Fructose-Bisphosphate Aldolase | D-Fructose 1,6-bisphosphate <=> Dihydroxyacetone phosphate + Glyceraldehyde 3-phosphate | cytoplasm | 4.1.2.13 | g.223963.CDS.493 | -
Triose-Phosphate Isomerase | Dihydroxyacetone phosphate <=> Glyceraldehyde 3-phosphate | cytoplasm | 5.3.1.1 | g.223963.CDS.327 | -
Glyceraldehyde-3-Phosphate Dehydrogenase | Glyceraldehyde 3-phosphate + Nicotinamide adenine dinucleotide + hydrogenphosphate <=> 3-Phospho-D-glyceroyl phosphate + proton + Nicotinamide adenine dinucleotide - reduced | cytoplasm | 1.2.1.12, 1.2.1.59 | g.223963.CDS.1528 or g.223963.CDS.545 | -
Acylphosphatase | 3-Phospho-D-glyceroyl phosphate + Water => 3-Phospho-D-glycerate + proton + hydrogenphosphate | cytoplasm | 3.6.1.7 | g.223963.CDS.2173 | -
Phosphoglycerate Kinase | 3-Phospho-D-glycerate + ATP <=> 3-Phospho-D-glyceroyl phosphate + ADP | cytoplasm | 2.7.2.3 | g.223963.CDS.233 or g.223963.CDS.1143 | -
Diphosphoglyceromutase | 3-Phospho-D-glyceroyl phosphate <=> 2,3-bisphosphonato-D-glycerate(5-) + proton | cytoplasm | 5.4.2.4 | g.223963.CDS.1756 or g.223963.CDS.2460 or g.223963.CDS.1326 | -
D-Glyceraldehyde-3-phosphate:NADP+ oxidoreductase(phosphorylating) | Glyceraldehyde 3-phosphate + Nicotinamide adenine dinucleotide phosphate + hydrogenphosphate <=> 3-Phospho-D-glyceroyl phosphate + proton + Nicotinamide adenine dinucleotide phosphate - reduced | cytoplasm | 1.2.1.13, 1.2.1.59 | g.223963.CDS.1528 or g.223963.CDS.1286 | -
Phosphoglycerate Mutase | D-Glycerate 2-phosphate <=> 3-Phospho-D-glycerate | cytoplasm | 5.4.2.1, 5.4.2.11, 5.4.2.12 | g.223963.CDS.542 | -
Fructose-Bisphosphatase | D-Fructose 1,6-bisphosphate + Water => D-Fructose 6-phosphate + hydrogenphosphate | cytoplasm | 3.1.3.11 | g.223963.CDS.756 | -
beta-D-Glucose 6-phosphate ketol-isomerase | beta-D-glucose 6-phosphate <=> D-Fructose 6-phosphate | cytoplasm | 5.3.1.9 | g.223963.CDS.1266 | -
Glucose-6-Phosphate Isomerase | D-Glucose 6-phosphate <=> D-Fructose 6-phosphate | cytoplasm | 5.3.1.9 | g.223963.CDS.1266 | -
pyruvate dehydrogenase (dihydrolipoamide dehydrogenase) | dihydrolipoamide + Nicotinamide adenine dinucleotide => proton + lipoamide + Nicotinamide adenine dinucleotide - reduced | cytoplasm | 1.8.1.4 | g.223963.CDS.1418 or g.223963.CDS.1182 | -
Phosphoenolpyruvate Carboxykinase (GTP) | GTP + Oxaloacetate => Carbon dioxide + GDP + Phosphoenolpyruvate | cytoplasm | 4.1.1.32 | g.223963.CDS.2332 | -
Phosphofructokinase | ATP + D-Tagatose 6-phosphate => ADP + proton + D-Tagatose 1,6-biphosphate | cytoplasm | 2.7.1.11 | unknown gene and g.223963.CDS.114 | -
Phosphoglucomutase | D-Glucose 1-phosphate <=> D-Glucose 6-phosphate | cytoplasm | 5.4.2.2, 5.4.2.5, 5.4.2.8 | - | -
phosphoenolpyruvate synthase | ATP + Water + Pyruvate => AMP + 2 proton + Phosphoenolpyruvate + hydrogenphosphate | cytoplasm | 2.7.9.2 | g.223963.CDS.1540 | -
D-Glyceraldehyde:NAD+ Oxidoreductase Ec:1.2.1.3 | D-Glyceraldehyde + Water + Nicotinamide adenine dinucleotide <=> D-glycerate + 2 proton + Nicotinamide adenine dinucleotide - reduced | cytoplasm | 1.2.1.3 | g.223963.CDS.2314 | -